Organism: Galdieria sulphuraria
Source: MapMan bin assignment (Mercator4 X4, Ensembl Plants 39)

Genes assigned to this bin (1):
- Gasu_58110 (U1 small nuclear ribonucleoprotein 70kDa)

MapMan bin: RNA processing > RNA splicing > U2-type-intron-specific major spliceosome > U1 small nuclear ribonucleoprotein particle (snRNP) > U1-70K snRNP component
Identifier: 16.4.1.1.1
Parent bin: RNA processing > RNA splicing > U2-type-intron-specific major spliceosome > U1 small nuclear ribonucleoprotein particle (snRNP)
